# norepinephrine biosynthetic pathway

Organism: Pan paniscus
Source: Rat Genome Database Pathway Ontology annotations
Evidence codes: ISO sequence orthology

Those metabolic reactions involved in the biosynthesis of norepinephrine. Norepinephrine is primarily synthesized in sympathetic neurons in response to stresses such as cold or pain.

Genes annotated directly (5):
- QDPR (quinoid dihydropteridine reductase): ISO PMID:19342614
- DBH (dopamine beta-hydroxylase): ISO PMID:19342614
- TH (tyrosine hydroxylase): ISO PMID:19342614
- SLC18A2 (solute carrier family 18 member A2): ISO PMID:19903816
- DDC (dopa decarboxylase): ISO PMID:19342614

Identifier: PW:0000804
Parent terms: is a norepinephrine metabolic pathway; is a catecholamine biosynthetic pathway
